A KEGG organism pathway
Organism: Dolichospermum compactum (Prokaryotes > Bacteria > Cyanobacteriota > Dolichospermum)
Derived from the reference map by orthology, which does not show that the pathway is active here.
Only part of this genome's gene assignments is listed here.

Reactions:
* Dolichyl phosphate D-mannose + [Protein]-L-serine => (Man)1 (Ser/Thr)1. Dolichyl phosphate D-mannose + [Protein]-L-serine <=> Dolichyl phosphate + G13027 (R07620, EC 2.4.1.109). Catalysed by dolichyl-phosphate-mannose-protein mannosyltransferase: NIES806_31750.

Name of this pathway: Mannose type O-glycan biosynthesis - Dolichospermum compactum
KEGG pathway dcm00515
Class: Metabolism > Glycan biosynthesis and metabolism
